Peribacillus psychrosaccharolyticus FDAARGOS_1161
=================================================

Carbohydrate-active enzymes of this genome, by CAZy family (locus or protein name [GenBank protein]).
Taxonomy ID: 1407
Lineage: cellular organisms; Bacteria; Bacillati; Bacillota; Bacilli; Caryophanales; Bacillaceae; Peribacillus
Glycoside Hydrolases (GH) in 47 proteins; GlycosylTransferases (GT) in 39 proteins; Carbohydrate Esterases (CE) in 9 proteins; Carbohydrate-Binding Modules (CBM) in 19 proteins

GH1 (7): I6J18_08670 [QQT01900.1]; I6J18_17510 [QQS99407.1]; I6J18_05200 [QQT01277.1]; I6J18_08880 (AscB) [QQT01935.1]; I6J18_08890 [QQT01937.1]; I6J18_11030 [QQT02313.1]; I6J18_12545 [QQS98581.1]
GH2 (1): I6J18_11180 (EbgA) [QQT02343.1]
GH3 (2): I6J18_19480 (NagZ) [QQS99747.1]; I6J18_17920 [QQS99460.1]
GH3+CBM6 (1): I6J18_00315 [QQT00438.1]
GH4 (4): I6J18_19645 [QQS99776.1]; I6J18_05175 [QQT01272.1]; I6J18_08825 [QQT02600.1]; I6J18_03225 [QQT00934.1]
GH13 (5): I6J18_18460 [QQS99553.1]; I6J18_14825 [QQS98926.1]; I6J18_09730 [QQT02086.1]; I6J18_01265 (TreC) [QQT00600.1]; I6J18_09725 [QQT02085.1]
GH15 (1): I6J18_04180 [QQT01108.1]
GH18 (1): I6J18_16680 [QQS99257.1]
GH23 (2): I6J18_04455 [QQT01156.1]; I6J18_09480 [QQT02613.1]
GH31 (1): I6J18_23240 (YicI) [QQT00434.1]
GH36 (1): I6J18_05240 [QQT01284.1]
GH42 (1): I6J18_00300 [QQT00435.1]
GH43+CBM91 (1): I6J18_02815 [QQT00870.1]
GH51 (1): I6J18_05795 [QQT01379.1]
GH52 (1): I6J18_08230 [QQT01825.1]
GH65 (1): I6J18_05345 (fragment) [QQT01302.1]
GH73 (4): I6J18_15975 [QQS99131.1]; I6J18_15995 [QQT02713.1]; I6J18_11965 [QQS98485.1]; I6J18_19910 [QQS99824.1]
GH95 (1): I6J18_00305 [QQT00436.1]
GH171 (1): I6J18_17925 [QQS99461.1]
GHnc (3): I6J18_04820 [QQT01216.1]; I6J18_02115 [QQT00750.1]; I6J18_00280 [QQS98423.1]
GT1 (2): I6J18_19510 (fragment) [QQS99752.1]; I6J18_19515 (fragment) [QQS99753.1]
GT2 (10): I6J18_16660 (fragment) [QQT02724.1]; I6J18_02035 [QQT00736.1]; I6J18_02045 [QQT00738.1]; I6J18_04195 [QQT01111.1]; I6J18_02095 [QQT00747.1]; I6J18_08375 [QQT01848.1]; I6J18_16115 [QQS99158.1]; I6J18_08545 [QQT01877.1]; I6J18_19380 [QQS99727.1]; I6J18_03445 (fragment) [QQT02517.1]
GT4 (12): I6J18_21760 (BshA) [QQT00173.1]; I6J18_19570 [QQS99762.1]; I6J18_03555 [QQT00994.1]; I6J18_19595 [QQS99767.1]; I6J18_19520 [QQT02758.1]; I6J18_03565 [QQT02520.1]; I6J18_01470 [QQT00636.1]; I6J18_02030 [QQT00735.1]; I6J18_02110 [QQT00749.1]; I6J18_02040 [QQT00737.1]; I6J18_02090 [QQT00746.1]; I6J18_19590 [QQS99766.1]
GT5 (1): I6J18_04160 (GlgA) [QQT01104.1]
GT26 (1): I6J18_16015 [QQS99138.1]
GT28 (1): I6J18_22470 [QQT00298.1]
GT32 (1): I6J18_02085 [QQT00745.1]
GT51 (5): I6J18_18230 [QQS99516.1]; I6J18_15400 [QQS99025.1]; I6J18_17135 [QQS99340.1]; I6J18_10245 [QQT02181.1]; I6J18_21830 [QQT00187.1]
GT119 (4): I6J18_16770 [QQS99272.1]; I6J18_10565 [QQT02242.1]; I6J18_07130 (SpovE) [QQT01627.1]; I6J18_07830 [QQT02581.1]
GT122 (1): I6J18_02050 [QQT00739.1]
GTnc (1): I6J18_08560 (PseG) [QQT01880.1]
CE4 (6): I6J18_11265 (PdaA) [QQT02631.1]; I6J18_08780 [QQT01918.1]; I6J18_06360 [QQT01484.1]; I6J18_13545 (PdaB) [QQS98725.1]; I6J18_13380 [QQS98708.1]; I6J18_22620 [QQT00326.1]
CE7 (1): I6J18_08710 [QQT01907.1]
CE9 (1): I6J18_12205 (NagA) [QQS98526.1]
CE14 (1): I6J18_21755 (Bshb1) [QQT00172.1]
CBM34+GH13 (1): I6J18_09750 [QQT02089.1]
CBM41+CBM41+CBM48+GH13 (1): I6J18_00370 (PulA) [QQT02462.1]
CBM48+GH13 (1): I6J18_14785 (PulA) [QQT02689.1]
CBM50 (5): I6J18_22665 [QQT02804.1]; I6J18_19050 [QQS99663.1]; I6J18_21500 [QQT00123.1]; I6J18_11610 [QQT02417.1]; I6J18_19255 (SafA) [QQS99704.1]
CBM50+CBM50 (3): I6J18_11505 [QQT02399.1]; I6J18_22920 [QQT00379.1]; I6J18_05905 [QQT01400.1]
CBM50+CBM50+CBM50 (1): I6J18_15965 [QQS99129.1]
CBM50+CBM50+CBM50+GH18 (1): I6J18_11150 [QQT02337.1]
CBM50+CBM50+GH18 (2): I6J18_17250 [QQS99362.1]; I6J18_23150 [QQT00418.1]
CBMnc+GH13 (1): I6J18_04175 (GlgB) [QQT01107.1]